Pathway: Sulfur relay system - Laceyella sacchari
KEGG pathway lfb04122
Organism: Laceyella sacchari (Prokaryotes > Bacteria > Bacilli > Laceyella)
Derived from the reference map by orthology, which does not show that the pathway is active here.
Class: Genetic Information Processing > Folding, sorting and degradation

Interactions and regulation (reference wiring, genes placed by orthology)
C1X05_12570 [iscS]/C1X05_11715 [iscS]/C1X05_13450 [iscS] activates C1X05_12670 [TST].
C1X05_12570 [iscS]/C1X05_11715 [iscS]/C1X05_13450 [iscS] activates C1X05_08035 [tusA]/C1X05_08720 [tusA].
C1X05_12570 [iscS]/C1X05_11715 [iscS]/C1X05_13450 [iscS] activates C1X05_01805 [moeB].
C1X05_12570 [iscS]/C1X05_11715 [iscS]/C1X05_13450 [iscS] activates C1X05_11710 [thiI].

Genes
C1X05_12570: cysteine desulfurase NifS [K04487; EC 2.8.1.7]
C1X05_11715: cysteine desulfurase NifS [K04487; EC 2.8.1.7]
C1X05_13450: cysteine desulfurase NifS [K04487; EC 2.8.1.7]
C1X05_12670: sulfurtransferase [K01011; EC 2.8.1.1, 2.8.1.2]
C1X05_08035: sulfurtransferase TusA family protein [K04085; EC 2.8.1.-]
C1X05_08720: hypothetical protein [K04085; EC 2.8.1.-]
C1X05_13510: tRNA 2-thiouridine(34) synthase MnmA [K00566; EC 2.8.1.13]
C1X05_01805: thiamine biosynthesis protein ThiF [K21029; EC 2.7.7.80]
C1X05_11710: tRNA 4-thiouridine(8) synthase ThiI [K03151; EC 2.8.1.4]
thiS (C1X05_11800): thiamine biosynthesis protein ThiS [K03154]
C1X05_02620: hypothetical protein [K21140; EC 3.13.1.6]
